L-proline biosynthesis in Celerinatantimonas diazotrophica

Class: Amino-acid biosynthesis. Proteins placed by automatic annotation (unreviewed entries).

Sub-pathway: L-glutamate 5-semialdehyde from L-glutamate
Step 1 of 2: glutamate 5-kinase (EC 2.7.2.11). Genes: proB (EV690_0792, A0A4R1K3J5)
  L-glutamate + ATP = L-glutamyl 5-phosphate + ADP [RHEA:14877]
Step 2 of 2: glutamate-5-semialdehyde dehydrogenase (EC 1.2.1.41). Genes: proA (EV690_0791, A0A4R1K3J2)
  L-glutamate 5-semialdehyde + phosphate + NADP(+) = L-glutamyl 5-phosphate + NADPH + H(+) [RHEA:19541]

Sub-pathway: L-proline from L-glutamate 5-semialdehyde
Step 1 of 1: pyrroline-5-carboxylate reductase (EC 1.5.1.2). Genes: proC (EV690_2963, A0A4R1J9G9)
  L-proline + NAD(+) = (S)-1-pyrroline-5-carboxylate + NADH + 2 H(+) [RHEA:14105]
  L-proline + NADP(+) = (S)-1-pyrroline-5-carboxylate + NADPH + 2 H(+) [RHEA:14109]
